Phytohormone action > signalling peptides > CRP (cysteine-rich-peptide) category > STIG1-peptide activity > STIG1/GRI-precursor polypeptide
Lolium perenne, MapMan bin assignment (PLAZA 5.0)

Identifier: 11.10.2.2.1
Parent bin: Phytohormone action > signalling peptides > CRP (cysteine-rich-peptide) category > STIG1-peptide activity

Genes assigned to this bin (4):
- V3.Lp_chr1_0G6030
- V3.Lp_chr3_0G19500
- V3.Lp_chr7_0.1G2788
- V3.Lp_chr1_0G6018
